Organism: Utricularia gibba
Source: MapMan bin assignment (PLAZA 5.0)

Genes assigned to this bin (1):
- unitig_21.g20505

MapMan bin: RNA processing > pre-mRNA splicing > spliceosome-associated non-snRNP MOS4-associated complex (MAC) > associated components > component Bud13
Identifier: 16.2.5.2.10
Parent bin: RNA processing > pre-mRNA splicing > spliceosome-associated non-snRNP MOS4-associated complex (MAC) > associated components
